CTP biosynthesis via de novo pathway in Alicyclobacillus hesperidum

Class: Pyrimidine metabolism. Proteins placed by automatic annotation (unreviewed entries).

Sub-pathway: UDP from UMP (UMPK route)
Step 1 of 1: UMP kinase (EC 2.7.4.22). Genes: pyrH (SAMN04489725_10476, A0A1H2SI75)
  UMP + ATP = UDP + ADP [RHEA:24400]

Sub-pathway: CTP from UDP
Step 2 of 2: CTP synthase (glutamine hydrolyzing) (EC 6.3.4.2). Genes: pyrG (SAMN04489725_1194, A0A1H2X8M0)
  UTP + L-glutamine + ATP + H2O = CTP + L-glutamate + ADP + phosphate + 2 H(+) [RHEA:26426]
  UTP + NH4(+) + ATP = CTP + ADP + phosphate + 2 H(+) [RHEA:16597]
  L-glutamine + H2O = L-glutamate + NH4(+) [RHEA:15889]
